Organism: Avicennia marina
Source: MapMan bin assignment (PLAZA 5.0)

Biosynthesis (17):
MSTRG.19955, MSTRG.18876, MSTRG.21569, MSTRG.17027, MSTRG.22336, MSTRG.25960, MSTRG.13538, MSTRG.10407, MSTRG.1704, MSTRG.2230, MSTRG.18736, MSTRG.24252, MSTRG.26705, MSTRG.19162, MSTRG.1118, MSTRG.1203, MSTRG.20578

Perception and signal transduction (35):
MSTRG.26152, MSTRG.11029, MSTRG.3966, MSTRG.2108, MSTRG.13647, MSTRG.24770, MSTRG.6102, MSTRG.21782, MSTRG.12581, MSTRG.17429, MSTRG.7857, MSTRG.12242, MSTRG.26300, MSTRG.21825, MSTRG.2107, MSTRG.537, MSTRG.4751, MSTRG.10126, MSTRG.2447, MSTRG.3877, MSTRG.24812, MSTRG.25916, MSTRG.641, MSTRG.8014, MSTRG.13330,
MSTRG.10794, MSTRG.23071, MSTRG.13307, MSTRG.2122, MSTRG.24173, MSTRG.22406, MSTRG.19815, MSTRG.167, MSTRG.8380, MSTRG.6378

Conjugation and degradation (14):
MSTRG.10807, MSTRG.25203, MSTRG.20548, MSTRG.19848, MSTRG.19846, MSTRG.10558, MSTRG.11636, MSTRG.19847, MSTRG.1245, MSTRG.6413, MSTRG.19845, MSTRG.19850, MSTRG.19509, MSTRG.6414

Transport (4):
MSTRG.1759, MSTRG.11864, MSTRG.25742, MSTRG.7698

MapMan bin: Phytohormone action > cytokinin
Identifier: 11.4
Parent bin: Phytohormone action
Child terms with annotated genes: Phytohormone action > cytokinin > biosynthesis (17); Phytohormone action > cytokinin > perception and signal transduction (35); Phytohormone action > cytokinin > conjugation and degradation (14); Phytohormone action > cytokinin > transport (4)
